D-ribose degradation in Alistipes indistinctus YIT 12060

Class: Carbohydrate metabolism. Proteins placed by automatic annotation (unreviewed entries).

Sub-pathway: D-ribose 5-phosphate from beta-D-ribopyranose
Step 2 of 2: ribokinase (EC 2.7.1.15). Genes: rbsK (HMPREF9450_00846, G5H703)
  D-ribose + ATP = D-ribose 5-phosphate + ADP + H(+) [RHEA:13697]
